Glycosphingolipid biosynthesis - ganglio series in Pantoea vagans (strain C9-1)
Subsystem of Path2Models BMID000000141043, a genome-scale metabolic model of Pantoea vagans (strain C9-1). It holds 2 reactions and 1 gene.
The model assigns no subsystems; reactions are grouped by the KEGG pathway of their KEGG reaction, so a group may be only a fragment of its pathway. Arrows are two-way because the pipeline did not curate directions.

- H(+) + UDP + beta-D-GalNAc-(1->4)-[alpha-Neu5Ac-(2->3)]-beta-D-Gal-(1->4)-beta-D-Glc-(1<->1')-Cer <-> UDP-N-acetyl-alpha-D-galactosamine + alpha-N-acetylneuraminyl-(2->3)-alpha-D-galactosyl-(1->4)-beta-D-glucosyl-(1<->1)-ceramide in the intracellular. (N-Acetylneuraminyl)-galactosylglucosylceramide N-acetylgalactosaminyltransferase (EC 2.4.1.165, 2.4.1.92), encoded by Pvag_0619.
- H2O + beta-D-GalNAc-(1->4)-[alpha-Neu5Ac-(2->3)]-beta-D-Gal-(1->4)-beta-D-Glc-(1<->1')-Cer <-> N-acetyl-D-galactosamine + alpha-N-acetylneuraminyl-(2->3)-alpha-D-galactosyl-(1->4)-beta-D-glucosyl-(1<->1)-ceramide in the intracellular. N-Acetyl-D-galactosaminyl-(N-acetylneuraminyl)-D-galactosyl-D- glucosylceramide N-acetylhexosaminohydrolase (EC 3.2.1.52), encoded by Pvag_0619.